Basal transcription factors - Trichoderma reesei RUT C-30
KEGG pathway trr03022
Organism: Trichoderma reesei RUT C-30 (Eukaryotes > Fungi > Ascomycetes > Sordariomycetes)
Projected from a reference pathway through KEGG orthologs, so not all of it need apply to this organism.
Class: Genetic Information Processing > Transcription

## Genes
M419DRAFT_112382: transcription factor IIA, alpha/beta subunit [K03122]
M419DRAFT_78853: transcription initiation factor IIA [K03123]
M419DRAFT_72809: cyclin-like protein [K03124]
M419DRAFT_36701: TATA binding protein [K03120]
M419DRAFT_88026: transcription initiation factor TFIID, subunit TAF1 [K23358; EC 2.3.1.48]
M419DRAFT_82993: hypothetical protein [K03128]
M419DRAFT_96282: hypothetical protein [K03132]
M419DRAFT_6161: bromodomain associated protein [K14649]
M419DRAFT_60353: hypothetical protein [K14650]
M419DRAFT_104408: transcription initiation factor IID, TAF10 subunit [K03134]
M419DRAFT_86040: putative transcription initiation factor TFIID 100Kda [K03130]
M419DRAFT_136967: hypothetical protein [K03126]
M419DRAFT_129087: transcription initiation factor TFIID complex 60 kDa subunit [K03131]
M419DRAFT_123883: TFIID-31kDa-domain-containing protein [K03133]
M419DRAFT_24184: SAS complex, SAS5 subunit/transcription initiation factor IID, subunit 14 [K03140]
M419DRAFT_76779: TAFII28-domain-containing protein [K03135]
M419DRAFT_31924: hypothetical protein [K03127]
M419DRAFT_85947: hypothetical protein [K03136]
M419DRAFT_137902: transcription initiation factor IIE, beta subunit [K03137]
M419DRAFT_32507: Rap30/74 interaction domain-containing protein [K03138]
M419DRAFT_83678: hypothetical protein [K03139; EC 5.6.2.-]
M419DRAFT_36926: hypothetical protein [K03141]
M419DRAFT_137503: TFIIH basal transcription factor complex, subunit SSL1 [K03142]
M419DRAFT_87450: transcription factor Tfb4 [K03143]
M419DRAFT_77565: transcription factor Tfb2 [K03144]
M419DRAFT_107265: DNA repair helicase rad25 [K10843; EC 5.6.2.4]
M419DRAFT_39765: DNA repair helicase [K10844; EC 5.6.2.3]
M419DRAFT_133172: RNA polymerase II transcription factor B subunit 5 [K10845]
M419DRAFT_38960: serine/threonine-protein kinase [K02202; EC 2.7.11.22, 2.7.11.23]
M419DRAFT_133120: CDK-activating kinase assembly factor MAT1 [K10842]
M419DRAFT_39256: cyclin-like protein [K06634]
